# D-Amino acid metabolism - Clavelina lepadiformis (light-bulb sea squirt)
KEGG pathway clep00470
Organism: Clavelina lepadiformis (light-bulb sea squirt) (Eukaryotes > Animals > other Chordates > Tunicates)
The steps and any description are KEGG's general ones. This genome's genes are matched to them by orthology.
Only part of this genome's gene assignments is listed here.
Class: Metabolism > Metabolism of other amino acids

Reactions
cis-4-Hydroxy-D-proline => 1-Pyrroline-4-hydroxy-2-carboxylate. cis-4-Hydroxy-D-proline + Oxygen <=> 1-Pyrroline-4-hydroxy-2-carboxylate + Hydrogen peroxide (R04221, EC 1.4.3.3). Catalysed by D-amino-acid oxidase: 143450426.
D-Ornithine => 5-Amino-2-oxopentanoic acid. D-Ornithine + H2O + Oxygen <=> 5-Amino-2-oxopentanoic acid + Ammonia + Hydrogen peroxide (R02457, EC 1.4.3.3). Catalysed by D-amino-acid oxidase: 143450426.
D-Arginine => 5-Guanidino-2-oxopentanoate. D-Arginine + H2O + Oxygen <=> 5-Guanidino-2-oxopentanoate + Ammonia + Hydrogen peroxide (R02923, EC 1.4.3.3). Catalysed by D-amino-acid oxidase: 143450426.
D-Glutamine => D-Glutamate. D-Glutamine + H2O <=> D-Glutamate + Ammonia (R01579, EC 3.5.1.2). Catalysed by glutaminase: 143471103.
D-Serine <=> Pyruvate. D-Serine <=> Pyruvate + Ammonia (R00221, EC 4.3.1.18). Catalysed by D-serine ammonia-lyase: 143448850.
D-Cysteine => Pyruvate. D-Cysteine + H2O <=> Hydrogen sulfide + Ammonia + Pyruvate (R01874, EC 4.4.1.15). Catalysed by D-cysteine desulfhydrase: 143448309.
D-Proline => 1-Pyrroline-2-carboxylate. D-Proline + Oxygen <=> 1-Pyrroline-2-carboxylate + Hydrogen peroxide (R02894, EC 1.4.3.3). Catalysed by D-amino-acid oxidase: 143450426.
